A KEGG organism pathway
Organism: Acanthamoeba castellanii (Eukaryotes > Protists > Amoebozoa > Acanthamoeba)
Genes are placed on KEGG's reference pathway by orthology. The organism may not use every step.

## Reactions
D-Glutamine => D-Glutamate. D-Glutamine + H2O <=> D-Glutamate + Ammonia (R01579, EC 3.5.1.2). Catalysed by glutaminase: ACA1_132660.
D-Cysteine => Pyruvate. D-Cysteine + H2O <=> Hydrogen sulfide + Ammonia + Pyruvate (R01874, EC 4.4.1.15). Catalysed by D-cysteine desulfhydrase: ACA1_117080.
LL-2,6-Diaminoheptanedioate <=> meso-2,6-Diaminoheptanedioate (R02735, EC 5.1.1.7). Catalysed by diaminopimelate epimerase: ACA1_099960.

The pathway described above: D-Amino acid metabolism - Acanthamoeba castellanii
KEGG pathway acan00470
Class: Metabolism > Metabolism of other amino acids
